Organism: Gillisia mitskevichiae. Proteins placed by automatic annotation (unreviewed entries).

Sub-pathway: 1,4-dihydroxy-2-naphthoate from chorismate
Step 2 of 7: 2-succinyl-5-enolpyruvyl-6-hydroxy-3-cyclohexene-1-carboxylic-acid synthase (EC 2.2.1.9). Genes: menD (BC962_2426, A0A495PIU8)
  isochorismate + 2-oxoglutarate + H(+) = 5-enolpyruvoyl-6-hydroxy-2-succinyl-cyclohex-3-ene-1-carboxylate + CO2 [RHEA:25593]
Step 6 of 7: 1,4-dihydroxy-2-naphthoyl-CoA synthase (EC 4.1.3.36). Genes: menB (BC962_2422, A0A495PLB9)
  2-succinylbenzoyl-CoA + H(+) = 1,4-dihydroxy-2-naphthoyl-CoA + H2O [RHEA:26562]

Pathway: 1,4-dihydroxy-2-naphthoate biosynthesis (quinol/quinone metabolism) in Gillisia mitskevichiae.
